L-phenylalanine biosynthesis in Cyclobacterium amurskyense

Class: Amino-acid biosynthesis. Proteins placed by automatic annotation (unreviewed entries).

Sub-pathway: phenylpyruvate from prephenate
Step 1 of 1: prephenate dehydratase (EC 4.2.1.51). Genes: CA2015_2564 (A0A0H4PG09)
  prephenate + H(+) = 3-phenylpyruvate + CO2 + H2O [RHEA:21648]
